A KEGG organism pathway
Organism: Cucumis sativus (cucumber) (Eukaryotes > Plants > Eudicots > Cucumber family)
Projected from a reference pathway through KEGG orthologs, so not all of it need apply to this organism.

## Genes
101222626: clathrin heavy chain 1 isoform X2 [K04646]
101203408: AP-2 complex subunit alpha-1 [K11824]
101220779: AP-2 complex subunit mu [K11826]
101215581: AP-2 complex subunit sigma [K11827]
101214944: AP-3 complex subunit delta [K12396]
101219192: AP3-complex subunit beta-A isoform X1 [K12397]
101214630: AP-3 complex subunit mu isoform X1 [K12398]
101212637: AP-3 complex subunit sigma [K12399]
101209072: biogenesis of lysosome-related organelles complex 1 subunit 1 isoform X1 [K20185]
101210417: biogenesis of lysosome-related organelles complex 1 subunit 2 [K16750]
101212445: AP-1 complex subunit gamma-2 isoform X2 [K12391]
101203329: beta-adaptin-like protein C [K12392]
101215532: beta-adaptin-like protein B [K12392]
101219697: AP-1 complex subunit mu-2 [K12393]
101217518: AP-1 complex subunit sigma-1 [K12394]
101215149: LOW QUALITY PROTEIN: AP-4 complex subunit epsilon [K12400]
116405625: LOW QUALITY PROTEIN: AP-4 complex subunit epsilon-like [K12400]
101220143: AP-4 complex subunit mu [K12402]
101203212: AP-4 complex subunit sigma [K12403]
101219595: uncharacterized protein LOC101219595 [K19022]
101206253: AP-5 complex subunit mu [K19023]
101219811: AP-5 complex subunit zeta-1 [K19025]
101206379: uncharacterized protein LOC101206379 [K19026]
101214937: uncharacterized protein LOC101214937 [K19027]
101219548: vacuolar protein sorting-associated protein 29 [K18467]
101213893: vacuolar protein sorting-associated protein 35B isoform X1 [K18468]
101218480: vacuolar protein sorting-associated protein 35A isoform X1 [K18468]
101205685: vacuolar protein sorting-associated protein 26A [K18466]
101212418: ras-related protein Rab7 [K07897; EC 3.6.5.2]
RAB7B (101218255): ras-related protein Rab-7b [K07897; EC 3.6.5.2]
101221144: ras-related protein Rab7 [K07897; EC 3.6.5.2]
101221762: ras-related protein Rab7 isoform X1 [K07897; EC 3.6.5.2]
VHA-A (101216234): V-type proton ATPase catalytic subunit A [K02145; EC 7.1.2.2]
101211838: V-type proton ATPase subunit B 2 [K02147]
101221574: V-type proton ATPase subunit C [K02148]
101213101: V-type proton ATPase subunit D [K02149]
101217221: V-type proton ATPase subunit E [K02150]
101215239: V-type proton ATPase subunit F [K02151]
101216393: V-type proton ATPase subunit G1 [K02152]
101222806: V-type proton ATPase subunit G3 [K02152]
101217015: V-type proton ATPase subunit H isoform X1 [K02144]
101209817: V-type proton ATPase subunit a2 isoform X1 [K02154]
101211364: V-type proton ATPase subunit a3 [K02154]
101216514: V-type proton ATPase subunit a1 [K02154]
101205012: V-type proton ATPase subunit c''2 [K03661]
101221052: V-type proton ATPase subunit c''1 [K03661]
101209079: V-type proton ATPase 16 kDa proteolipid subunit [K02155]
101209326: V-type proton ATPase 16 kDa proteolipid subunit [K02155]
101213721: V-type proton ATPase 16 kDa proteolipid subunit [K02155]
101203260: V-type proton ATPase subunit d2 [K02146]
101208426: V-type proton ATPase subunit e1 [K02153]
101204824: uncharacterized protein LOC101204824 isoform X1 [K24155]
101221785: uncharacterized protein LOC101221785 isoform X1 [K24738]
101208350: vesicle-associated membrane protein 713 [K08515]
101209115: vesicle-associated membrane protein 727 [K08515]
101209406: vesicle-associated membrane protein 722 [K08515]
101209595: vesicle-associated membrane protein 711 [K08515]
101212780: vesicle-associated membrane protein 722 [K08515]
101216615: putative vesicle-associated membrane protein 726 [K08515]
101217038: vesicle-associated membrane protein 724 [K08515]
101218607: vesicle-associated membrane protein 714 [K08515]
101221779: vesicle-associated membrane protein 722 [K08515]
101213271: ADP-ribosylation factor-like protein 8c [K07955]
101214940: ADP-ribosylation factor-like protein 8a [K07955]
101220035: vacuolar protein-sorting-associated protein 11 homolog [K20179]
101215770: protein VACUOLELESS1 [K20180]
101222541: vacuolar sorting protein 18 [K20181]
101218306: vacuolar protein-sorting-associated protein 33 homolog isoform X4 [K20182]
101209397: LOW QUALITY PROTEIN: vacuolar sorting protein 39 [K20183]
116406240: vacuolar sorting protein 39-like [K20183]
101219795: vacuolar protein sorting-associated protein 41 homolog [K20184]
101206807: kxDL motif-containing protein 1 [K20818]
101212051: serine/threonine-protein kinase TOR [K07203; EC 2.7.11.1]
101210550: regulatory-associated protein of TOR 1 [K07204]
101205954: target of rapamycin complex subunit LST8-1 [K08266]
101210804: telomere length regulation protein TEL2 homolog isoform X1 [K11137]
101212708: uncharacterized protein LOC101212708 isoform X1 [K20403]
101216142: MTOR-associated protein MEAK7 isoform X1 [K27947]
101209319: phosphoinositide phosphatase SAC3 isoform X1 [K22913; EC 3.1.3.-]
101209934: phosphoinositide phosphatase SAC2 isoform X1 [K22913; EC 3.1.3.-]
101213518: phosphoinositide phosphatase SAC2 [K22913; EC 3.1.3.-]
101218023: phosphoinositide phosphatase SAC1 isoform X1 [K22913; EC 3.1.3.-]
116404614: phosphoinositide phosphatase SAC4-like [K22913; EC 3.1.3.-]
101202759: putative 1-phosphatidylinositol-3-phosphate 5-kinase FAB1D [K00921; EC 2.7.1.150]
101209281: putative 1-phosphatidylinositol-3-phosphate 5-kinase FAB1C [K00921; EC 2.7.1.150]
101210605: 1-phosphatidylinositol-3-phosphate 5-kinase FAB1B isoform X1 [K00921; EC 2.7.1.150]
101211666: 1-phosphatidylinositol-3-phosphate 5-kinase FAB1B isoform X2 [K00921; EC 2.7.1.150]
101209649: metal transporter Nramp6 [K21398]
101211618: metal transporter Nramp1 [K21398]
101211711: metal transporter Nramp3 [K21398]
101219356: metal transporter Nramp5 [K21398]
101209987: chloride channel protein CLC-c [K05016]
CLCA (101210008): chloride channel protein CLC-b-like [K05016]
101215989: chloride channel protein CLC-d [K05016]
CLCG (101216071): putative chloride channel-like protein CLC-g-like [K05016]
101203163: NPC intracellular cholesterol transporter 1 isoform X1 [K12385]
101211336: NPC intracellular cholesterol transporter 1 isoform X1 [K12385]
101212417: uncharacterized protein LOC101212417 [K19525]
101213129: uncharacterized protein LOC101213129 isoform X2 [K19525]
101204827: oxysterol-binding protein-related protein 1D [K20456]
101213703: oxysterol-binding protein-related protein 2A isoform X1 [K20456]
101214552: oxysterol-binding protein-related protein 1C [K20456]
101215884: oxysterol-binding protein-related protein 3C [K20456]
101216432: oxysterol-binding protein-related protein 2B isoform X1 [K20456]
101202995: equilibrative nucleotide transporter 1 [K15014]
101205230: equilibrative nucleotide transporter 3-like isoform X1 [K15014]
101211193: equilibrative nucleotide transporter 1 [K15014]
101212844: equilibrative nucleotide transporter 3 [K15014]
101214129: equilibrative nucleotide transporter 1 [K15014]
101215479: equilibrative nucleotide transporter 8 [K15014]
101209983: amino acid transporter AVT3B [K14209]
101212065: amino acid transporter AVT3B [K14209]
101219348: amino acid transporter ANT1 [K14209]
101209939: protein NRT1/ PTR FAMILY 8.1 [K14638]
101212257: protein NRT1/ PTR FAMILY 8.3 [K14638]
101212764: protein NRT1/ PTR FAMILY 7.3 [K14638]
101220183: protein NRT1/ PTR FAMILY 8.2 [K14638]
101217125: cystinosin homolog [K12386]
101221236: cystinosin homolog isoform X2 [K12386]
101206928: cathepsin B-like protease 3 isoform X2 [K01363; EC 3.4.22.1]
101203809: probable cysteine protease RD19D [K01373; EC 3.4.22.41]
101204401: cysteine protease RD19A [K01373; EC 3.4.22.41]
101210316: cysteine protease RD19A [K01373; EC 3.4.22.41]
101217613: cysteine protease RD19A [K01373; EC 3.4.22.41]
101209045: thiol protease aleurain-like [K01366; EC 3.4.22.16]
101216082: vacuolar-processing enzyme [K01369; EC 3.4.22.34]
101221167: legumain [K01369; EC 3.4.22.34]
101204972: beta-galactosidase 17 [K12309; EC 3.2.1.23]
101209508: alpha-N-acetylglucosaminidase [K01205; EC 3.2.1.50]
101210507: alpha-N-acetylglucosaminidase [K01205; EC 3.2.1.50]
101211186: alpha-L-fucosidase 1 isoform X1 [K01206; EC 3.2.1.51]
101219734: alpha-L-fucosidase 1 [K01206; EC 3.2.1.51]
101202942: beta-hexosaminidase 1 [K12373; EC 3.2.1.52]
101211123: beta-hexosaminidase 2 isoform X1 [K12373; EC 3.2.1.52]
101211792: beta-hexosaminidase 3 [K12373; EC 3.2.1.52]
101217446: triacylglycerol lipase 2 isoform X1 [K01052; EC 3.1.1.13]
101220653: triacylglycerol lipase 1 [K01052; EC 3.1.1.13]
101221226: purple acid phosphatase 17 [K14379; EC 3.1.3.2]
101205920: probable isoaspartyl peptidase/L-asparaginase 3 isoform X2 [K01444; EC 3.5.1.26]
101209315: proactivator polypeptide-like 1 [K12382]
116403432: proactivator polypeptide-like 1 [K12382]
101212007: palmitoyl-protein thioesterase 1 [K01074; EC 3.1.2.22]
101222043: palmitoyl-protein thioesterase 1 isoform X1 [K01074; EC 3.1.2.22]
101221688: GSH-induced LITAF domain protein [K29044]

The pathway described above: Lysosome - Cucumis sativus (cucumber)
KEGG pathway csv04142
Class: Cellular Processes > Transport and catabolism
